Organism: Streptomyces griseorubiginosus. Proteins placed by automatic annotation (unreviewed entries).

Sub-pathway: protein N(6)-(lipoyl)lysine from octanoyl-[acyl-carrier-protein]
Step 1 of 2: lipoyl(octanoyl) transferase (EC 2.3.1.181). Genes: lipB (AQJ54_10390, A0A101S6C6)
  octanoyl-[ACP] + L-lysyl-[protein] = N(6)-octanoyl-L-lysyl-[protein] + holo-[ACP] + H(+) [RHEA:17665]
Step 2 of 2: lipoyl synthase (EC 2.8.1.8). Genes: lipA (AQJ54_10385, A0A124H315)
  [[Fe-S] cluster scaffold protein carrying a second [4Fe-4S](2+) cluster] + N(6)-octanoyl-L-lysyl-[protein] + 2 oxidized [2Fe-2S]-[ferredoxin] + 2 S-adenosyl-L-methionine + 4 H(+) = [[Fe-S] cluster scaffold protein] + N(6)-[(R)-dihydrolipoyl]-L-lysyl-[protein] + 4 Fe(3+) + 2 hydrogen sulfide + 2 5'-deoxyadenosine + 2 L-methionine + 2 reduced [2Fe-2S]-[ferredoxin] [RHEA:16585]

Pathway: protein lipoylation via endogenous pathway (protein modification) in Streptomyces griseorubiginosus.
